A KEGG organism pathway
Organism: Zingiber officinale (ginger) (Eukaryotes > Plants > Monocots > Ginger family)
Derived from the reference map by orthology, which does not show that the pathway is active here.

[Interactions and regulation (reference wiring, genes placed by orthology)]
  The complex of 122046096 [PHYB] + 121990741 [PIF3] group (121990741 [PIF3], 121994614 [PIF3], 122026978 [PIF3], 122028839 [PIF3], 122031082 [PIF3], 122033684 [PIF3]) induces expression of 122031104 [LHY]/122035196 [LHY]/122055361 [LHY].
  122031104 [LHY]/122035196 [LHY]/122055361 [LHY] represses expression of 121967642 [TCP21] group (121967642 [TCP21], 121969693 [TCP21], 121974826 [TCP21], 122011253 [TCP21], 122012631 [TCP21], 122052888 [TCP21]).
  121990741 [PIF3] group binds 122046096 [PHYB].
  121977500 [ELF3] inhibits 122046096 [PHYB].
  122046096 [PHYB] changes state to 122046096 [PHYB].
  121971448 [PRR7]/122012892 [PRR7] represses expression of 122031104 [LHY]/122035196 [LHY]/122055361 [LHY].
  121982017 [PRR5]/122015159 [PRR5]/122038146 [PRR5] represses expression of 122031104 [LHY]/122035196 [LHY]/122055361 [LHY].
  121974776 [CRY1]/121971248 [CRY2] inhibits the complex of 122027566 [RFWD2] group (122027566 [RFWD2], 122029951 [RFWD2], 122031941 [RFWD2], 122033583 [RFWD2], 122041039 [RFWD2], 122045547 [RFWD2]) + 121977500 [ELF3] and the complex of 122027566 [RFWD2] group + 121979362 [SPA1_2]/121983980 [SPA1_2].
  The complex of 122027566 [RFWD2] group + 121979362 [SPA1_2]/121983980 [SPA1_2] inhibits 121973439 [HY5] group (121973439 [HY5], 121975257 [HY5], 121982954 [HY5], 122008161 [HY5], 122008222 [HY5], 122016006 [HY5], 122016137 [HY5], 122038235 [HY5]) by ubiquitination.

[Genes]
  121967514: chalcone synthase 2-like [K00660; EC 2.3.1.74]
  121971532: chalcone synthase 2-like [K00660; EC 2.3.1.74]
  121981917: curcumin synthase 3-like [K00660; EC 2.3.1.74]
  121983267: phenylpropanoylacetyl-CoA synthase-like [K00660; EC 2.3.1.74]
  121985757: curcumin synthase 3 [K00660; EC 2.3.1.74]
  121987822: phenylpropanoylacetyl-CoA synthase-like [K00660; EC 2.3.1.74]
  122010241: curcumin synthase 3-like [K00660; EC 2.3.1.74]
  122012867: phenylpropanoylacetyl-CoA synthase-like [K00660; EC 2.3.1.74]
  122016451: curcumin synthase 3-like [K00660; EC 2.3.1.74]
  122016453: curcumin synthase 3-like [K00660; EC 2.3.1.74]
  122017888: phenylpropanoylacetyl-CoA synthase-like [K00660; EC 2.3.1.74]
  122020636: chalcone synthase 2 [K00660; EC 2.3.1.74]
  122020773: chalcone synthase 2-like [K00660; EC 2.3.1.74]
  122020803: chalcone synthase 2-like [K00660; EC 2.3.1.74]
  122021216: chalcone synthase 2-like [K00660; EC 2.3.1.74]
  122021907: chalcone synthase 2-like [K00660; EC 2.3.1.74]
  122024309: chalcone synthase 2 [K00660; EC 2.3.1.74]
  122024592: chalcone synthase 2-like [K00660; EC 2.3.1.74]
  122024797: chalcone synthase 2-like [K00660; EC 2.3.1.74]
  122025800: chalcone synthase 2-like [K00660; EC 2.3.1.74]
  122052744: chalcone synthase 2-like [K00660; EC 2.3.1.74]
  121967525: casein kinase II subunit alpha-2-like [K03097; EC 2.7.11.1]
  121969755: casein kinase II subunit alpha-2-like [K03097; EC 2.7.11.1]
  121969823: casein kinase II subunit alpha-2 [K03097; EC 2.7.11.1]
  121974942: casein kinase II subunit alpha-2 [K03097; EC 2.7.11.1]
  121999296: casein kinase II subunit alpha-like [K03097; EC 2.7.11.1]
  122004237: casein kinase II subunit alpha-like [K03097; EC 2.7.11.1]
  122015108: casein kinase II subunit alpha-like [K03097; EC 2.7.11.1]
  122027905: casein kinase II subunit alpha-2-like [K03097; EC 2.7.11.1]
  122042613: casein kinase II subunit alpha-2-like isoform X1 [K03097; EC 2.7.11.1]
  122046664: casein kinase II subunit alpha-like [K03097; EC 2.7.11.1]
  122047123: casein kinase II subunit alpha-2-like isoform X1 [K03097; EC 2.7.11.1]
  122052754: casein kinase II subunit alpha-2-like [K03097; EC 2.7.11.1]
  121971036: putative casein kinase II subunit beta-4 [K03115]
  121976626: putative casein kinase II subunit beta-4 [K03115]
  121978133: putative casein kinase II subunit beta-4 isoform X1 [K03115]
  121979291: putative casein kinase II subunit beta-4 isoform X1 [K03115]
  121980755: putative casein kinase II subunit beta-4 [K03115]
  121983940: putative casein kinase II subunit beta-4 isoform X1 [K03115]
  121984653: putative casein kinase II subunit beta-4 [K03115]
  121992716: putative casein kinase II subunit beta-4 [K03115]
  121996677: putative casein kinase II subunit beta-4 [K03115]
  122019908: casein kinase II subunit beta-1-like isoform X1 [K03115]
  122020637: putative casein kinase II subunit beta-4 isoform X1 [K03115]
  122021193: putative casein kinase II subunit beta-4 [K03115]
  122023468: putative casein kinase II subunit beta-4 isoform X1 [K03115]
  122023493: casein kinase II subunit beta-1-like isoform X1 [K03115]
  122037071: putative casein kinase II subunit beta-4 isoform X1 [K03115]
  122040535: casein kinase II subunit beta-1-like isoform X1 [K03115]
  122040539: casein kinase II subunit beta-1-like [K03115]
  122027566: WD repeat-containing protein RUP2-like [K10143; EC 2.3.2.27]
  122029951: WD repeat-containing protein RUP2-like [K10143; EC 2.3.2.27]
  122031941: WD repeat-containing protein RUP2-like [K10143; EC 2.3.2.27]
  122033583: WD repeat-containing protein RUP2-like [K10143; EC 2.3.2.27]
  122041039: E3 ubiquitin-protein ligase COP1-like [K10143; EC 2.3.2.27]
  122045547: E3 ubiquitin-protein ligase COP1-like [K10143; EC 2.3.2.27]
  121986326: adagio-like protein 3 [K12116]
  122038564: adagio-like protein 3 [K12116]
  121974776: cryptochrome-1-like [K12118]
  121971248: cryptochrome-1-like [K12119]
  122046096: phytochrome B [K12121]
  121977500: protein EARLY FLOWERING 3 [K12125]
  121990741: transcription factor PHYTOCHROME INTERACTING FACTOR-LIKE 15-like [K12126]
  121994614: transcription factor PIF3-like [K12126]
  122026978: transcription factor PIF3-like isoform X1 [K12126]
  122028839: transcription factor PIF3-like isoform X1 [K12126]
  122031082: transcription factor PIF3-like [K12126]
  122033684: transcription factor PIF3-like [K12126]
  121971448: two-component response regulator-like PRR73 [K12129]
  122012892: two-component response regulator-like PRR73 [K12129]
  121982017: two-component response regulator-like PRR95 isoform X1 [K12130]
  122015159: two-component response regulator-like PRR95 [K12130]
  122038146: two-component response regulator-like PRR95 isoform X1 [K12130]
  122031104: protein LHY-like isoform X1 [K12133]
  122035196: protein LHY-like isoform X1 [K12133]
  122055361: protein LATE ELONGATED HYPOCOTYL-like isoform X1 [K12133]
  121967642: transcription factor TCP7-like [K16221]
  121969693: transcription factor TCP7-like [K16221]
  121974826: transcription factor TCP7-like [K16221]
  122011253: transcription factor TCP7-like [K16221]
  122012631: transcription factor TCP7-like [K16221]
  122052888: transcription factor TCP7-like [K16221]
  121999852: protein HEADING DATE 3A-like [K16223]
  121999942: protein FLOWERING LOCUS T-like [K16223]
  122022435: protein FLOWERING LOCUS T-like isoform X1 [K16223]
  122023318: protein FLOWERING LOCUS T-like [K16223]
  122043703: protein FLOWERING LOCUS T-like [K16223]
  121979362: protein SPA1-RELATED 2-like isoform X1 [K16240]
  121983980: protein SUPPRESSOR OF PHYA-105 1-like isoform X1 [K16240]
  121973439: transcription factor HY5-like [K16241]
  121975257: transcription factor HY5-like [K16241]
  121982954: transcription factor HY5-like [K16241]
  122008161: transcription factor HY5-like [K16241]
  122008222: transcription factor HY5-like [K16241]
  122016006: transcription factor HY5-like [K16241]
  122016137: transcription factor HY5-like isoform X1 [K16241]
  122038235: transcription factor HY5-like [K16241]

This pathway is Circadian rhythm - plant - Zingiber officinale (ginger).
KEGG pathway zof04712
Class: Organismal Systems > Environmental adaptation
